MapMan bin: Amino acid metabolism > biosynthesis > serine family > cysteine
Species: Phyllostachys edulis
Database: MapMan bin assignment (PLAZA 5.0)
Identifier: 4.1.4.2
Parent bin: Amino acid metabolism > biosynthesis > serine family
Child terms with annotated genes: Amino acid metabolism > biosynthesis > serine family > cysteine > serine O-acetyltransferase (SAT) (12); Amino acid metabolism > biosynthesis > serine family > cysteine > O-acetylserine sulfydrylase (OASS) (4)

Amino acid metabolism > biosynthesis > serine family > cysteine > serine O-acetyltransferase (SAT) (12):
- PH02Gene00815
- PH02Gene01596
- PH02Gene21443
- PH02Gene23609
- PH02Gene24196
- PH02Gene25353
- PH02Gene27443
- PH02Gene34270
- PH02Gene35059
- PH02Gene43741
- PH02Gene46720
- PH02Gene47531

Amino acid metabolism > biosynthesis > serine family > cysteine > O-acetylserine sulfydrylase (OASS) (4):
- PH02Gene21533
- PH02Gene51048
- PH02Gene47513
- PH02Gene41457
